Glycerol fermentation in Aspergillus ellipticus CBS 707.79

Class: Polyol metabolism. Proteins placed by automatic annotation (unreviewed entries).

Sub-pathway: glycerone phosphate from glycerol (oxidative route)
Step 2 of 2: glycerone kinase (EC 2.7.1.29); triokinase (EC 2.7.1.28). Genes: BO71DRAFT_409962 (A0A319D8S9)
  dihydroxyacetone + ATP = dihydroxyacetone phosphate + ADP + H(+) [RHEA:15773]
  D-glyceraldehyde + ATP = D-glyceraldehyde 3-phosphate + ADP + H(+) [RHEA:13941]
